Glyoxylate cycle in Deinococcus budaensis

Class: Carbohydrate metabolism. Proteins placed by automatic annotation (unreviewed entries).

Sub-pathway: (S)-malate from isocitrate
Step 2 of 2: malate synthase (EC 2.3.3.9). Genes: HNQ09_002198 (A0A7W8LQM1)
  glyoxylate + acetyl-CoA + H2O = (S)-malate + CoA + H(+) [RHEA:18181]
